Organism: Zea mays Tzi8
Source: MaizeGDB_E2P2_Tzi8 E2P2 pathway table (computationally predicted pathway/genome database)

Reactions in order:
1. L-glutamate + L-cysteine + ATP => γ-L-glutamyl-L-cysteine + ADP + phosphate + H+ (EC 6.3.2.2)
   enzyme: glutamate--cysteine ligase, encoded by Zm00042ab245860, Zm00042ab276960, Zm00042ab371790
2. glycine + γ-L-glutamyl-L-cysteine + ATP => glutathione + ADP + phosphate + H+ (EC 6.3.2.3)
   enzyme: glutathione synthase, encoded by Zm00042ab118390, Zm00042ab142140

Genes (5): Zm00042ab245860, Zm00042ab276960, Zm00042ab371790, Zm00042ab118390, Zm00042ab142140

The pathway described above is: glutathione biosynthesis

Identifier: GLUTATHIONESYN-PWY
Pathway class: Reductant Biosynthesis
Part of: γ-glutamyl cycle
Evidence in the reference record: experimental

Summary (from the reference record of this pathway):
General background: The tripeptide thiol glutathione (GSH; L-γ-glutamyl-L-cysteinylglycine) is ubiquitous in the vast majority of organisms. It is considered the most abundant low-molecular weight plant thiol reaching concentrations up to 2-3 mM in the cytoplasm [PMID 11489184]. In plants glutathione is linked to many processes, particularly to such involved in protection against a variety of environmental stresses [PMID 1530873]. Glutathione is an antioxidant that counteracts reactive oxygen species thus reducing oxidative stress. It is recognized as a major player in detoxifying xenobiotics [PMID 16665956] by forming less reactive or storage conjugates catalyzed by GHS S-transferases [PMID 15012285]. Glutathione has also been reported to detoxify air pollutants such as ozone and sulfur dioxide [PMID 16668420]. GHS is discussed as important storage form of reduced sulfur regulating inter-organ sulfur allocation and its biosynthesis seems to be coupled with the sulfate assimilation pathway (see sulfate reduction II (assimilatory)) [PMID 12481075]. Moreover, glutathione appears to act as signaling compound and its homeostasis is crucial for various pathways involved in cellular defense and sulfur metabolism [PMID 11997376]. Another main function of glutathione is to dispose supra-optimal concentrations of heavy metals such as cadmium that might affect enzyme functions and metabolic networks in plants. As a precursor for phytochelatin, the principal metal-binding agent in plants, glutathione is considered a vital component for the detoxification of heavy metals [PMID 16594069] [PMID 11402187]. About the pathway: The biosynthesis of glutathione is universally catalyzed in all organisms by two enzymes, glutamate-cysteine ligase [PMID 7937837] [PMID 15180996] regarded as the rate-limiting step of the pathway [PMID 1112810] and glutathione synthetase [PMID 8612643] [PMID 8914526] [PMID 15302873]. Those two steps comprise the conversion of L- glutamate, L-cysteine, glycine and 2 ATP to glutathione. The regulation of the plant enzymes is unlike those reported from other eucaryotes. For the glutamate-cysteine ligase a conformational change has been observed as means to modify enzyme activities in response to redox conditions. That differs from mammalian enzymes that regulate activity through a regulatory subunit of the enzyme [PMID 15180996].
